Protein sumoylation in Ascosphaera apis ARSEF 7405

Class: Protein modification. Proteins placed by automatic annotation (unreviewed entries).

Other members. Genes: AAP_05809 (A0A167VB27), AAP_01522 (A0A168BAI0)
